Glycine biosynthesis in Oenococcus kitaharae DSM 17330

Class: Amino-acid biosynthesis. Proteins placed by automatic annotation (unreviewed entries).

Sub-pathway: glycine from L-serine
Step 1 of 1: glycine hydroxymethyltransferase (EC 2.1.2.1). Genes: glyA (OKIT_1666, G9WGD3)
  (6R)-5,10-methylene-5,6,7,8-tetrahydrofolate + glycine + H2O = (6S)-5,6,7,8-tetrahydrofolate + L-serine [RHEA:15481]
